Organism: Mus musculus (translated from human by orthology)
Evidence: text mining, prediction, high-throughput screens or automatic expansion of pathway diagrams; not curated as such by hand

Text-mined or predicted regulation:
Transcription factors without a cited paper, each regulates transcription of [this gene product]: Cebpa, Ctcf, Foxa1, Gata3, Hnf4a, Tal1 [PAZAR, DoRothEA confidence D]; Lef1, Nanog, Ncoa3, Pcgf2, Pou4f2 [ReMap, DoRothEA confidence D]; Sox2 [ARACNe-GTEx, ReMap, DoRothEA confidence C]

Target: Ptprz1
Identifier: B9EKR1
Protein name: Receptor-type tyrosine-protein phosphatase zeta